GMP biosynthesis in Bifidobacterium pullorum subsp. gallinarum

Class: Purine metabolism. Proteins placed by automatic annotation (unreviewed entries).

Sub-pathway: GMP from XMP (L-Gln route)
Step 1 of 1: GMP synthase (glutamine-hydrolyzing) (EC 6.3.5.2). Genes: guaA (BIGA_0467, A0A087AQI9)
  XMP + L-glutamine + ATP + H2O = GMP + L-glutamate + AMP + diphosphate + 2 H(+) [RHEA:11680]
